Organism: Zea mays
Source: MapMan bin assignment (MapMan store resource 537)

Genes assigned to this bin (2):
- LOC100273154 (putative protein S-acyltransferase 16)
- LOC100282660 (palmitoyltransferase PFA4)

MapMan bin: Protein modification > lipidation > Cys-linked S-acylation > group-B protein S-acyltransferase activities > protein S-acyltransferase (PAT15/16)
Identifier: 18.3.3.2.3
Parent bin: Protein modification > lipidation > Cys-linked S-acylation > group-B protein S-acyltransferase activities
